FAD biosynthesis in Allocoprococcus comes

Class: Cofactor biosynthesis. Proteins placed by automatic annotation (unreviewed entries).

Sub-pathway: FAD from FMN
Step 1 of 1: FAD synthase (EC 2.7.7.2); riboflavin kinase (EC 2.7.1.26). Genes: DWX03_02730 (A0A3E4GRY3)
  FMN + ATP + H(+) = FAD + diphosphate [RHEA:17237]
  riboflavin + ATP = FMN + ADP + H(+) [RHEA:14357]
